Organism: Paludibacter jiangxiensis. Proteins placed by automatic annotation (unreviewed entries).

Sub-pathway: isocitrate from oxaloacetate
Step 1 of 2: citrate synthase (unknown stereospecificity) (EC 2.3.3.16); citrate (Si)-synthase (EC 2.3.3.1). Genes: PJIAN_1173 (A0A170Y8H9)
  oxaloacetate + acetyl-CoA + H2O = citrate + CoA + H(+) [RHEA:16845]
Step 2 of 2: aconitate hydratase (EC 4.2.1.3). Genes: PJIAN_1171 (A0A170Y8C2)
  citrate = D-threo-isocitrate [RHEA:10336]

Pathway: tricarboxylic acid cycle (carbohydrate metabolism) in Paludibacter jiangxiensis.
